GMP biosynthesis via salvage pathway in Planktotalea frisia

Class: Purine metabolism. Proteins placed by automatic annotation (unreviewed entries).

Sub-pathway: GMP from guanine
Step 1 of 1: hypoxanthine phosphoribosyltransferase (EC 2.4.2.8); xanthine phosphoribosyltransferase (EC 2.4.2.22). Genes: gpt (PFRI_16060, A0A1L9NXZ9)
  GMP + diphosphate = guanine + 5-phospho-alpha-D-ribose 1-diphosphate [RHEA:25424]
  IMP + diphosphate = hypoxanthine + 5-phospho-alpha-D-ribose 1-diphosphate [RHEA:17973]
  XMP + diphosphate = xanthine + 5-phospho-alpha-D-ribose 1-diphosphate [RHEA:10800]
